Glycine, serine and threonine metabolism - Robertmurraya phoenicis
KEGG pathway rpho00260
Organism: Robertmurraya phoenicis (Prokaryotes > Bacteria > Bacilli > Robertmurraya)
Projected from a reference pathway through KEGG orthologs, so not all of it need apply to this organism.
Only part of this genome's gene assignments is listed here.
Class: Metabolism > Amino acid metabolism

Serine is derived from 3-phospho-D-glycerate, an intermediate of glycolysis, and glycine is derived from serine. Threonine is an essential amino acid, which animals cannot synthesize. In bacteria and plants, threonine is derived from aspartate.

## Glycine cleavage system (module M00621, partly present)
1. Glycine + Lipoylprotein => [Protein]-S8-aminomethyldihydrolipoyllysine + CO2. Reaction R03425.
2. [Protein]-S8-aminomethyldihydrolipoyllysine + Tetrahydrofolate <=> Dihydrolipoylprotein + 5,10-Methylenetetrahydrofolate + Ammonia (R04125, EC 2.1.2.10). Catalysed by glycine cleavage system T protein (aminomethyltransferase): gcvT (AA0X71_08275).
3. Dihydrolipoylprotein => Lipoylprotein. Dihydrolipoylprotein + NAD+ <=> Lipoylprotein + NADH + H+ (R03815, EC 1.8.1.4). Catalysed by dihydrolipoyl dehydrogenase: lpdA (AA0X71_08515), lpdA (AA0X71_15200).
4. From the substrate of step 2: Glycine + Tetrahydrofolate => Ammonia + 5,10-Methylenetetrahydrofolate. Glycine + Tetrahydrofolate + NAD+ <=> 5,10-Methylenetetrahydrofolate + Ammonia + CO2 + NADH + H+ (R01221, EC 1.4.1.27). Catalysed by dihydrolipoyl dehydrogenase: lpdA; glycine cleavage system T protein (aminomethyltransferase): gcvT.

## Further reactions
* L-Serine => Pyruvate. L-Serine <=> Pyruvate + Ammonia (R00220, EC 4.3.1.19). Catalysed by threonine dehydratase: ilvA (AA0X71_09945), ilvA (AA0X71_20645).
* L-Threonine => 2-Oxobutanoate. L-Threonine <=> 2-Oxobutanoate + Ammonia (R00996, EC 4.3.1.19). Catalysed by threonine dehydratase: ilvA.
